PanModel (Yeast-Species-GEMs, pan): Pentose and glucuronate interconversions
Organism: Saccharomyces cerevisiae S288C
15 reactions and 19 genes.

reaction | equation | compartment | EC | gene rule | PMID
r_0164: alcohol dehydrogenase (glycerol, NADP) | D-glyceraldehyde + H+ + NADPH → glycerol + NADP(+) | cytoplasm | 1.1.1.-, 1.1.1.21 | GCY1 [YOR120W] or GRE3 [YHR104W] | -
r_0168: aldehyde dehydrogenase (2-methylbutanol, NADP) | 2-methylbutanal + H+ + NADPH → 2-methylbutanol + NADP(+) | cytoplasm | 1.1.1.-, 1.1.1.2 | ADH7 [YCR105W] or GCY1 [YOR120W] | -
r_0171: aldehyde dehydrogenase (2-phenylethanol, NADP) | H+ + NADPH + phenylacetaldehyde → 2-phenylethanol + NADP(+) | cytoplasm | 1.1.1.2 | ADH7 [YCR105W] | -
r_0181: aldehyde dehydrogenase (isoamyl alcohol, NADP) | 3-methylbutanal + H+ + NADPH → isoamylol + NADP(+) | cytoplasm | 1.1.1.2 | ADH7 [YCR105W] | -
r_0184: aldehyde dehydrogenase (isobutyl alcohol, NADP) | H+ + isobutyraldehyde + NADPH → isobutanol + NADP(+) | cytoplasm | 1.1.1.2 | ADH7 [YCR105W] or yHMPu5000035047_Barnettozyma_pratensis@Seq_382 or Candida_versatilis@Seq_1302 | -
r_0205: arabinose reductase | H+ + L-arabinose + NADPH → L-arabinitol + NADP(+) | cytoplasm | 1.1.1.-, 1.1.1.21 | GRE3 [YHR104W] | -
r_0323: D-sorbitol dehydrogenase (D-fructose producing) | D-glucitol + NAD → D-fructose + H+ + NADH | cytoplasm | 1.1.1.14 | SOR1 [YJR159W] or Lipomyces_starkeyi@Seq_6408 or Stagonospora_nodorum@Seq_4313 or yHMPu5000034760_Lipomyces_kononenkoae@Seq_5338 or Stagonospora_nodorum@Seq_11779 or yHMPu5000041713_Debaryomyces_maramus@Seq_3738 or yHMPu5000034952_Citeromyces_siamensis@Seq_1126 or Metschnikowia_matae_maris@Seq_3069 | -
r_0365: endopolygalacturonase | H2O + pectin → D-galacturonate | extracellular | 3.2.1.15 | PGU1 [YJR153W] | -
r_0688: L-lactaldehyde:NADP+ 1-oxidoreductase | H+ + methylglyoxal + NADPH → (S)-lactaldehyde + NADP(+) | cytoplasm | 1.1.1.-, 1.1.1.21, 1.1.1.265, 1.1.1.283 | GRE3 [YHR104W] or YGL039W | -
r_0691: L-sorbitol dehydrogenase (L-sorbose-producing) | L-glucitol + NAD → H+ + L-sorbose + NADH | cytoplasm | 1.1.1.14 | SOR1 [YJR159W] | -
r_0984: ribulose 5-phosphate 3-epimerase | D-ribulose 5-phosphate ⇌ D-xylulose 5-phosphate | cytoplasm | 5.1.3.1 | RPE1 [YJL121C] | -
r_1084: UTP-glucose-1-phosphate uridylyltransferase | D-glucose 1-phosphate + H+ + UTP ⇌ diphosphate + UDP-D-glucose | cytoplasm | 2.7.7.9 | YHL012W or UGP1 [YKL035W] | -
r_1093: xylose reductase | D-xylose + H+ + NADPH → NADP(+) + xylitol | cytoplasm | 1.1.1.-, 1.1.1.21 | GRE3 [YHR104W] | -
r_1092: xylitol dehydrogenase (D-xyulose-forming) | NAD + xylitol → D-xylulose + H+ + NADH | cytoplasm | 1.1.1.9 | SOR1 [YJR159W] | -
r_1094: xylulokinase | ATP + D-xylulose → ADP + D-xylulose 5-phosphate + H+ | cytoplasm | 2.7.1.17 | XKS1 [YGR194C] | -